Glutathione metabolism in unclassified Ruminococcaceae (metagenomic species pangenome msp_0641)
Subsystem of Gut microbiome atlas model msp_0641, a genome-scale metabolic model of unclassified Ruminococcaceae (metagenomic species pangenome msp_0641). It holds 4 reactions.
The model file names no subsystems; reactions are grouped by the subsystem or pathway that their identifiers have in BiGG, VMH, KEGG or MetaCyc, so a group may be only a fragment of its pathway.

reaction | equation | compartment | EC | gene rule | PMID
rxn00198: Isocitrate:NADP+ oxidoreductase (decarboxylating) | NADP + Isocitrate -> NADPH + CO2 + 2-Oxoglutarate | cytosol | 1.1.1.42 | - | -
rxn00350: glutathione hydralase (periplasmic) | H2O + GSH <-> L-Glutamate + Cys-Gly | cytosol | 2.3.2.2, 3.4.11.4 | - | -
rxn00650: membrane alanyl aminopeptidase | H2O + Cys-Gly <-> Glycine + L-Cysteine | cytosol | 3.4.11.2, 3.4.11.1, 3.4.11.23, 3.4.13.3 | - | -
rxn12049: S-adenosylmethioninamine:cadaverine 3-aminopropyltransferase | S-Adenosylmethioninamine + Cadaverine -> H+ + 5-Methylthioadenosine + Aminopropylcadaverine | cytosol | 2.5.1.16 | - | -